Pentose phosphate pathway in Ophiocordyceps camponoti-rufipedis

Class: Carbohydrate degradation. Proteins placed by automatic annotation (unreviewed entries).

Sub-pathway: D-ribose 5-phosphate from D-ribulose 5-phosphate (non-oxidative stage)
Step 1 of 1: ribose-5-phosphate isomerase (EC 5.3.1.6). Genes: CDD80_5940 (A0A2C5YS35)
  aldehydo-D-ribose 5-phosphate = D-ribulose 5-phosphate [RHEA:14657]

Sub-pathway: D-glyceraldehyde 3-phosphate and beta-D-fructose 6-phosphate from D-ribose 5-phosphate and D-xylulose 5-phosphate (non-oxidative stage)
Step 2 of 3: transaldolase (EC 2.2.1.2). Genes: CDD80_1760 (A0A2C5Z830)
  D-sedoheptulose 7-phosphate + D-glyceraldehyde 3-phosphate = D-erythrose 4-phosphate + beta-D-fructose 6-phosphate [RHEA:17053]

Sub-pathway: D-ribulose 5-phosphate from D-glucose 6-phosphate (oxidative stage)
Step 1 of 3: glucose-6-phosphate dehydrogenase (NADP(+)) (EC 1.1.1.49); glucose-6-phosphate dehydrogenase [NAD(P)(+)] (EC 1.1.1.363). Genes: CDD80_6108 (A0A2C5XFA6)
  D-glucose 6-phosphate + NADP(+) = 6-phospho-D-glucono-1,5-lactone + NADPH + H(+) [RHEA:15841]
Step 2 of 3: 6-phosphogluconolactonase (EC 3.1.1.31). Genes: CDD80_216 (A0A2C5YF70)
  6-phospho-D-glucono-1,5-lactone + H2O = 6-phospho-D-gluconate + H(+) [RHEA:12556]
Step 3 of 3: phosphogluconate dehydrogenase (NADP(+)-dependent, decarboxylating) (EC 1.1.1.44). Genes: CDD80_5599 (A0A2C5XYR5)
  6-phospho-D-gluconate + NADP(+) = D-ribulose 5-phosphate + CO2 + NADPH [RHEA:10116]

Sub-pathway: D-xylulose 5-phosphate from D-ribulose 5-phosphate (non-oxidative stage)
Step 1 of 1: ribulose-phosphate 3-epimerase (EC 5.1.3.1). Genes: CDD80_4803 (A0A2C5YTG8)
  D-ribulose 5-phosphate = D-xylulose 5-phosphate [RHEA:13677]
